Organism: Oxalobacter formigenes OXCC13
Category: Metabolic
Propagated by homology from PW000825

Description
D-allose can be used as source of carbon for E.coli. D-allose is imported into E.coli by D-allose ABC transporter without phosphorylation. Allose-6-phosphate isomerase and allulose-6-phosphate 3-epimerase catalyze the remaining reactions resulting in D-allulose 6 phosphate and Beta-D-fructofuranose 6-phosphate respectively. Once Beta D fructofuranose 6-phosphate is synthesized, it can be used in the glycolysis and pyruvatedehydrogenase pathway.

Compounds and other labels in the diagram
aldehydo-D-allose 6-phosphate; D-allopyranose; D-allulose 6-phosphate; Protein; β-D-fructofuranose 6-phosphate

Pathway: D-Allulose Degradation (PW418020)